A KEGG organism pathway
Organism: Enterococcus gallinarum (Prokaryotes > Bacteria > Bacilli > Enterococcus)
The steps and any description are KEGG's general ones. This genome's genes are matched to them by orthology.

Interactions and regulation (reference wiring, genes placed by orthology):
Key: -> activation, -| inhibition, => induced expression, =| repressed expression, --- binding, -+- dissociation, ..> indirect effect, -/- lost interaction, ... state change.
AL523_07115 [iscS]/AL523_08380 [iscS] -> AL523_08385 [thiI]

Genes:
AL523_07115: cysteine desulfurase [K04487; EC 2.8.1.7]
AL523_08380: cysteine desulfurase [K04487; EC 2.8.1.7]
AL523_07155: tRNA 2-thiouridine(34) synthase MnmA [K00566; EC 2.8.1.13]
AL523_08385: tRNA 4-thiouridine(8) synthase ThiI [K03151; EC 2.8.1.4]

Name of this pathway: Sulfur relay system - Enterococcus gallinarum
KEGG pathway ega04122
Class: Genetic Information Processing > Folding, sorting and degradation
